Pyruvate fermentation in Cedecea lapagei

Class: Fermentation. Proteins placed by automatic annotation (unreviewed entries).

Sub-pathway: formate from pyruvate
Step 1 of 1: formate C-acetyltransferase (EC 2.3.1.54). Genes: pflB (NCTC11466_03040, A0A447V4C1)
  formate + acetyl-CoA = pyruvate + CoA [RHEA:11844]
